Linoleic acid metabolism - Podospora anserina
KEGG pathway pan00591
Organism: Podospora anserina (Eukaryotes > Fungi > Ascomycetes > Sordariomycetes)
Genes are placed on KEGG's reference pathway by orthology. The organism may not use every step.
Class: Metabolism > Lipid metabolism

Reactions
  Phosphatidylcholine => Linoleate. Phosphatidylcholine + H2O <=> 1-Acyl-sn-glycero-3-phosphocholine + Linoleate (R07064, EC 3.1.1.4). Catalysed by TAG lipase / steryl ester hydrolase / phospholipase A2 / LPA acyltransferase: PODANSg2357; cytosolic phospholipase A2: PODANSg6300.
  Linoleate => 8(R)-HPODE. Linoleate + Oxygen <=> 8(R)-HPODE (R07061, EC 1.13.11.60). Catalysed by linoleate 8R-lipoxygenase / 9,12-octadecadienoate 8-hydroperoxide 8S-isomerase: PODANSg09720.
  8(R)-HPODE <=> (7S,8S)-DiHODE (R07062, EC 5.4.4.6). Catalysed by linoleate 8R-lipoxygenase / 9,12-octadecadienoate 8-hydroperoxide 8S-isomerase: PODANSg09720.
  Linoleate => (8E,10R,12Z)-10-Hydroperoxy-8,12-octadecadienoate. Linoleate + Oxygen <=> (8E,10R,12Z)-10-Hydroperoxy-8,12-octadecadienoate (R09811, EC 1.13.11.62). Catalysed by linoleate 10R-lipoxygenase: PODANSg1229.
